Isopentenyl diphosphate biosynthesis via DXP pathway in Massilia cellulosiltytica

Class: Isoprenoid biosynthesis. Proteins placed by automatic annotation (unreviewed entries).

Sub-pathway: isopentenyl diphosphate from 1-deoxy-D-xylulose 5-phosphate
Step 1 of 6: 1-deoxy-D-xylulose-5-phosphate reductoisomerase (EC 1.1.1.267). Genes: dxr (GPY61_06170, A0A7X3K640)
  2-C-methyl-D-erythritol 4-phosphate + NADP(+) = 1-deoxy-D-xylulose 5-phosphate + NADPH + H(+) [RHEA:13717]
Step 2 of 6: 2-C-methyl-D-erythritol 4-phosphate cytidylyltransferase (EC 2.7.7.60). Genes: ispD (GPY61_22545, A0A7X3G4V0)
  2-C-methyl-D-erythritol 4-phosphate + CTP + H(+) = 4-CDP-2-C-methyl-D-erythritol + diphosphate [RHEA:13429]
Step 3 of 6: 4-(cytidine 5'-diphospho)-2-C-methyl-D-erythritol kinase (EC 2.7.1.148). Genes: ispE (GPY61_01475, A0A7X3K579)
  4-CDP-2-C-methyl-D-erythritol + ATP = 4-CDP-2-C-methyl-D-erythritol 2-phosphate + ADP + H(+) [RHEA:18437]
Step 4 of 6: 2-C-methyl-D-erythritol 2,4-cyclodiphosphate synthase (EC 4.6.1.12). Genes: ispF (GPY61_22550, A0A7X3G395)
  4-CDP-2-C-methyl-D-erythritol 2-phosphate = 2-C-methyl-D-erythritol 2,4-cyclic diphosphate + CMP [RHEA:23864]
Step 5 of 6: (E)-4-hydroxy-3-methylbut-2-enyl-diphosphate synthase (flavodoxin) (EC 1.17.7.3). Genes: ispG (GPY61_21825, A0A7X3G2T4)
  (2E)-4-hydroxy-3-methylbut-2-enyl diphosphate + oxidized [flavodoxin] + H2O + 2 H(+) = 2-C-methyl-D-erythritol 2,4-cyclic diphosphate + reduced [flavodoxin] [RHEA:43604]
Step 6 of 6: 4-hydroxy-3-methylbut-2-enyl diphosphate reductase (EC 1.17.7.4). Genes: ispH (GPY61_07420, A0A7X3FXG0), ispH (GPY61_13345, A0A7X3K8F0)
  dimethylallyl diphosphate + 2 oxidized [2Fe-2S]-[ferredoxin] + H2O = (2E)-4-hydroxy-3-methylbut-2-enyl diphosphate + 2 reduced [2Fe-2S]-[ferredoxin] + 2 H(+) [RHEA:24825]
  isopentenyl diphosphate + 2 oxidized [2Fe-2S]-[ferredoxin] + H2O = (2E)-4-hydroxy-3-methylbut-2-enyl diphosphate + 2 reduced [2Fe-2S]-[ferredoxin] + 2 H(+) [RHEA:24488]
